# Cyanoamino acid metabolism - Pseudomonas rhizophila
KEGG pathway prhz00460
Organism: Pseudomonas rhizophila (Prokaryotes > Bacteria > other Gammaproteobacteria > Pseudomonas)
Genes are placed on KEGG's reference pathway by orthology. The organism may not use every step.
Class: Metabolism > Metabolism of other amino acids

Reactions:
Formamide => Ammonia. Formamide + H2O <=> Formate + Ammonia (R00524, EC 3.5.1.49). Catalysed by formamidase: CRX69_21695.
alpha-Aminopropiononitrile => Alanine. alpha-Aminopropiononitrile + 2 H2O <=> Alanine + Ammonia (R03542, EC 3.5.5.1). Catalysed by nitrilase: CRX69_18005.
gamma-Amino-gamma-cyanobutanoate => Glutamate. gamma-Amino-gamma-cyanobutanoate + 2 H2O <=> Glutamate + Ammonia (R01887, EC 3.5.5.1). Catalysed by nitrilase: CRX69_18005.
L-Asparagine => L-Aspartate. L-Asparagine + H2O <=> L-Aspartate + Ammonia (R00485, EC 3.5.1.1). Catalysed by L-asparaginase: CRX69_25880.
3-Cyano-L-alanine => gamma-Glutamyl-beta-cyanoalanine. 3-Cyano-L-alanine + L-Glutamate <=> gamma-Glutamyl-beta-cyanoalanine + H2O (R03970, EC 2.3.2.2). Catalysed by gamma-glutamyltranspeptidase / glutathione hydrolase: CRX69_21410, ggt (CRX69_22620).
3-Aminopropiononitrile => gamma-Glutamyl-beta-aminopropiononitrile. 3-Aminopropiononitrile + L-Glutamate <=> gamma-Glutamyl-beta-aminopropiononitrile + H2O (R03971, EC 2.3.2.2). Catalysed by gamma-glutamyltranspeptidase / glutathione hydrolase: CRX69_21410, ggt.
Dhurrin => (S)-4-Hydroxymandelonitrile. Dhurrin + H2O <=> (S)-4-Hydroxymandelonitrile + beta-D-Glucose (R10035, EC 3.2.1.21). Catalysed by beta-glucosidase: CRX69_11580.
Glycine <=> L-Serine. 5,10-Methylenetetrahydrofolate + Glycine + H2O <=> Tetrahydrofolate + L-Serine (R00945, EC 2.1.2.1). Catalysed by glycine hydroxymethyltransferase: glyA (CRX69_23195), glyA (CRX69_24225).
Glycine => Hydrogen cyanide. Glycine + 2 Acceptor <=> Hydrogen cyanide + CO2 + 2 Reduced acceptor (R05704, EC 1.4.99.5). Catalysed by hydrogen cyanide synthase HcnA: CRX69_04945; hydrogen cyanide synthase HcnB: CRX69_04950; hydrogen cyanide synthase HcnC: CRX69_04955.
Prunasin => Mandelonitrile. Prunasin + H2O <=> Mandelonitrile + D-Glucose (R02558, EC 3.2.1.21). Catalysed by beta-glucosidase: CRX69_11580.
Amygdalin => Prunasin. Prunasin + D-Glucose <=> Amygdalin + H2O (R02985, EC 3.2.1.21). Catalysed by beta-glucosidase: CRX69_11580.
Lotaustralin => (2R)-2-Hydroxy-2-methylbutanenitrile. Lotaustralin + H2O <=> (2R)-2-Hydroxy-2-methylbutanenitrile + beta-D-Glucose (R10039, EC 3.2.1.21). Catalysed by beta-glucosidase: CRX69_11580.
Linamarin => Acetone cyanohydrin. Linamarin + H2O <=> Acetone cyanohydrin + beta-D-Glucose (R10040, EC 3.2.1.21). Catalysed by beta-glucosidase: CRX69_11580.
